Complex: Predicted complex ARHGEF37-BIN3-DNMBP-FCHSD2 and others
Organism: Homo sapiens
Complex Portal accession: CPX-20371

Components:
- ARHGEF37 (Rho guanine nucleotide exchange factor 37, UniProt A1IGU5)
- ZNRD2 (Ubiquitin ligase substrate adapter ZNRD2, UniProt O60232)
- FCHSD2 (F-BAR and double SH3 domains protein 2, UniProt O94868)
- DNMBP (Dynamin-binding protein, UniProt Q6XZF7)
- TLCD3B (Ceramide synthase, UniProt Q71RH2)
- SNX33 (Sorting nexin-33, UniProt Q8WV41)
- MTG1 (Mitochondrial ribosome-associated GTPase 1, UniProt Q9BT17)
- BIN3 (Bridging integrator 3, UniProt Q9NQY0)

hu.MAP: huMAP3_12750.1
Evidence: machine learning method evidence used in automatic assertion (ECO:0008004)